Organism: Sphingobium jiangsuense. Proteins placed by automatic annotation (unreviewed entries).

Sub-pathway: chorismate from D-erythrose 4-phosphate and phosphoenolpyruvate
Step 2 of 7: 3-dehydroquinate synthase (EC 4.2.3.4). Genes: aroB (GGR43_002042, A0A7W6FPY3)
  7-phospho-2-dehydro-3-deoxy-D-arabino-heptonate = 3-dehydroquinate + phosphate [RHEA:21968]
Step 3 of 7: 3-dehydroquinate dehydratase (EC 4.2.1.10). Genes: aroQ (GGR43_002196, A0A7W6BGE9)
  3-dehydroquinate = 3-dehydroshikimate + H2O [RHEA:21096]
Step 4 of 7: shikimate dehydrogenase (NADP(+)) (EC 1.1.1.25). Genes: aroE (GGR43_001334, A0A7W6BET6), aroE (GGR43_003040, A0A7W6FQN7)
  shikimate + NADP(+) = 3-dehydroshikimate + NADPH + H(+) [RHEA:17737]
Step 5 of 7: shikimate kinase (EC 2.7.1.71). Genes: aroK (GGR43_002043, A0A7W6BG40)
  shikimate + ATP = 3-phosphoshikimate + ADP + H(+) [RHEA:13121]
Step 6 of 7: 3-phosphoshikimate 1-carboxyvinyltransferase (EC 2.5.1.19). Genes: aroA (GGR43_003423, A0A7W6FR67)
  3-phosphoshikimate + phosphoenolpyruvate = 5-O-(1-carboxyvinyl)-3-phosphoshikimate + phosphate [RHEA:21256]
Step 7 of 7: chorismate synthase (EC 4.2.3.5). Genes: aroC (GGR43_000061, A0A7W6BIW7)
  5-O-(1-carboxyvinyl)-3-phosphoshikimate = chorismate + phosphate [RHEA:21020]

Pathway: chorismate biosynthesis (metabolic intermediate biosynthesis) in Sphingobium jiangsuense.
